Glycogen biosynthesis in Kribbella antiqua

Class: Glycan biosynthesis. Proteins placed by automatic annotation (unreviewed entries).

Member: glucose-1-phosphate adenylyltransferase (EC 2.7.7.27). Genes: glgC (EV646_1084, A0A4R2ILI8)
  alpha-D-glucose 1-phosphate + ATP + H(+) = ADP-alpha-D-glucose + diphosphate [RHEA:12120]
Member: maltokinase (EC 2.7.1.175). Genes: EV646_110169 (A0A4R2IP12)
  D-maltose + ATP = alpha-maltose 1-phosphate + ADP + H(+) [RHEA:31915]
Other members. Genes: glgB (EV646_110171, A0A4R2IIT1)
